Dietzia sp. oral taxon 368 W5195

Carbohydrate-active enzymes of this genome, by CAZy family (locus or protein name [GenBank protein]).
Taxonomy ID: 712270
Lineage: cellular organisms; Bacteria; Bacillati; Actinomycetota; Actinomycetes; Mycobacteriales; Dietziaceae; Dietzia; unclassified Dietzia
Glycoside Hydrolases (GH) in 23 proteins; GlycosylTransferases (GT) in 42 proteins; Carbohydrate Esterases (CE) in 4 proteins; Carbohydrate-Binding Modules (CBM) in 3 proteins

GH3 (1): C3V38_04325 [AVM63741.1]
GH13 (4): C3V38_12320 (TreY) [AVM65036.1]; C3V38_15445 [AVM65561.1]; C3V38_11280 [AVM64860.1]; C3V38_09190 (TreS) [AVM65865.1]
GH15 (1): C3V38_06715 [AVM64139.1]
GH25 (1): C3V38_04175 [AVM65744.1]
GH43 (1): C3V38_09640 [AVM64608.1]
GH65 (2): C3V38_03315 [AVM63573.1]; C3V38_08020 [AVM64348.1]
GH77 (1): C3V38_09945 (MalQ) [AVM64652.1]
GH178 (1): C3V38_01880 [AVM63345.1]
GH183 (2): C3V38_12790 [AVM65118.1]; C3V38_07970 [AVM64339.1]
GHnc (5): C3V38_10025 [AVM64663.1]; C3V38_15700 [AVM66029.1]; C3V38_05445 (fragment) [AVM63926.1]; C3V38_00735 [AVM63152.1]; C3V38_04765 [AVM63817.1]
GHnc+GHnc (1): C3V38_16995 [AVM66250.1]
GT2 (14): C3V38_07780 [AVM64305.1]; C3V38_10615 [AVM64760.1]; C3V38_08775 [AVM65852.1]; C3V38_01785 [AVM63328.1]; C3V38_01795 [AVM63330.1]; C3V38_02020 [AVM63367.1]; C3V38_07740 [AVM64299.1]; C3V38_07635 [AVM64280.1]; C3V38_01360 (MftF) [AVM63253.1]; C3V38_08780 [AVM64463.1]; C3V38_13630 [AVM65249.1]; C3V38_05330 [AVM65772.1]; C3V38_01800 [AVM63331.1]; C3V38_09465 (fragment) [AVM64581.1]
GT4 (9): C3V38_15740 [AVM65609.1]; C3V38_05325 [AVM63907.1]; C3V38_12050 [AVM64987.1]; C3V38_03185 (MshA) [AVM65720.1]; C3V38_14395 [AVM65385.1]; C3V38_04250 [AVM63730.1]; C3V38_02090 [AVM65690.1]; C3V38_01770 [AVM63326.1]; C3V38_01890 [AVM63347.1]
GT9 (2): C3V38_01780 [AVM65684.1]; C3V38_01760 [AVM65683.1]
GT20 (1): C3V38_09580 [AVM64599.1]
GT28 (1): C3V38_12185 [AVM65013.1]
GT39 (1): C3V38_01000 [AVM63192.1]
GT51 (2): C3V38_05855 [AVM63998.1]; C3V38_08530 [AVM64426.1]
GT53 (3): C3V38_09855 [AVM64643.1]; C3V38_07695 [AVM64291.1]; C3V38_07690 [AVM64290.1]
GT81 (1): C3V38_04520 [AVM63775.1]
GT85 (2): C3V38_07700 [AVM64292.1]; C3V38_08815 (fragment) [AVM64469.1]
GT87 (1): C3V38_06315 [AVM64075.1]
GT89 (1): C3V38_07650 [AVM64283.1]
GT119 (2): C3V38_12180 (FtsW) [AVM65012.1]; C3V38_06625 [AVM65798.1]
GTnc (2): C3V38_00805 (fragment) [AVM63162.1]; C3V38_01775 [AVM63327.1]
CE1 (2): C3V38_07660 [AVM64285.1]; C3V38_07655 [AVM64284.1]
CE14 (2): C3V38_00460 (McA) [AVM63108.1]; C3V38_15820 (MshB) [AVM65622.1]
CBM48+GH13 (3): C3V38_15450 [AVM66021.1]; C3V38_12325 (GlgX) [AVM65037.1]; C3V38_12290 (TreZ) [AVM65030.1]